Clusters of the STRING functional association network
Organism: Vigna angularis

Mixed, incl. Late embryogenesis abundant protein, and Domain of unknown function DUF4220: A0A0L9TF36, A0A0L9TFK3, A0A0L9TKY4, A0A0L9U130, A0A0L9U8Y7, A0A0L9UA73, A0A0L9UDV3, A0A0L9UE98, A0A0L9UPF9, A0A0L9V4W5, A0A0L9V902, A0A0L9VKW0
Mixed, incl. Protein SUPPRESSOR OF GENE SILENCING 3, and Anaerobic respiration: A0A0L9TF36, A0A0L9TFK3, A0A0L9U130, A0A0L9UDV3, A0A0L9UE98, A0A0L9VKW0
Mixed, incl. Arabinogalactan peptide, and Uncharacterized protein At4g22758-like: A0A0L9T5D6, A0A0L9TA97, A0A0L9TI36, A0A0L9V6I6, A0A0L9VGW3, A0A0L9VLF2
Mixed, incl. Phloem protein 2, and Tetraspani, plant: A0A0L9T3L6, A0A0L9TC18, A0A0L9TE80, A0A0L9TFX9, A0A0L9TGA6, A0A0L9THD9, A0A0L9THS2, A0A0L9TIG7, A0A0L9TJV4, A0A0L9TKW6, A0A0L9TLG1, A0A0L9TLT5, A0A0L9TND2, A0A0L9TND8, A0A0L9TQ10, A0A0L9TQB4, A0A0L9TRC6, A0A0L9TUD3, A0A0L9TZR6, A0A0L9U9N1, A0A0L9UC98, A0A0L9UCS5, A0A0L9UGK0, A0A0L9UGT5, A0A0L9UIR6, A0A0L9UMT6, A0A0L9US72, A0A0L9V201, A0A0L9V2I1, A0A0L9V2Q7, A0A0L9V3S2, A0A0L9V567, A0A0L9V7R8, A0A0L9VA21, A0A0L9VCM5, A0A0L9VFU2, A0A0L9VGJ2, A0A0L9VGU5, A0A0L9VH73, A0A0L9VHW1, A0A0L9VKM9, A0A0L9VL62, A0A0L9VLD1, A0A0L9VSA4
Mixed, incl. Tetraspani, plant, and BTB/POZ domain-containing protein POB1-like: A0A0L9T3L6, A0A0L9TC18, A0A0L9TE80, A0A0L9TFX9, A0A0L9TGA6, A0A0L9THD9, A0A0L9TJV4, A0A0L9TKW6, A0A0L9TLG1, A0A0L9TND2, A0A0L9TND8, A0A0L9TQB4, A0A0L9TRC6, A0A0L9TUD3, A0A0L9TZR6, A0A0L9U9N1, A0A0L9UIR6, A0A0L9UMT6, A0A0L9US72, A0A0L9V2I1, A0A0L9V2Q7, A0A0L9V7R8, A0A0L9VCM5, A0A0L9VGJ2, A0A0L9VGU5, A0A0L9VHW1, A0A0L9VKM9, A0A0L9VL62, A0A0L9VLD1, A0A0L9VSA4
Mixed, incl. BTB/POZ domain-containing protein POB1-like, and Spartin-like: A0A0L9TFX9, A0A0L9TGA6, A0A0L9TKW6, A0A0L9TLG1, A0A0L9TQB4, A0A0L9US72, A0A0L9V2I1, A0A0L9V2Q7, A0A0L9V7R8, A0A0L9VCM5, A0A0L9VGJ2, A0A0L9VHW1, A0A0L9VKM9, A0A0L9VL62, A0A0L9VSA4
Mixed, incl. BTB/POZ domain-containing protein POB1-like, and Spartin-like: A0A0L9TFX9, A0A0L9TGA6, A0A0L9TKW6, A0A0L9TLG1, A0A0L9V2I1, A0A0L9V2Q7, A0A0L9VGJ2, A0A0L9VHW1, A0A0L9VKM9, A0A0L9VSA4
Mixed, incl. BTB/POZ domain-containing protein POB1-like, and APO domain: A0A0L9TGA6, A0A0L9V2I1, A0A0L9V2Q7, A0A0L9VGJ2, A0A0L9VHW1
U6 snRNA 3-end processing, and Cwf19-like protein: A0A0L9TEC4, A0A0L9TER8, A0A0L9TJ27, A0A0L9TRK8, A0A0L9U6B9, A0A0L9UII9
Mixed, incl. Tetraspani, plant, and Phloem protein 2: A0A0L9TC18, A0A0L9TE80, A0A0L9THD9, A0A0L9TJV4, A0A0L9TND8, A0A0L9TRC6, A0A0L9TUD3, A0A0L9TZR6, A0A0L9U9N1, A0A0L9UIR6, A0A0L9UMT6, A0A0L9VGU5, A0A0L9VLD1
Mixed, incl. Tetraspani, plant, and Etioplast: A0A0L9TE80, A0A0L9THD9, A0A0L9TUD3, A0A0L9TZR6, A0A0L9UMT6, A0A0L9VGU5, A0A0L9VLD1
Mixed, incl. Meristem initiation, and Putative nuclear localisation signal: A0A0L9THS2, A0A0L9TIG7, A0A0L9TLT5, A0A0L9TQ10, A0A0L9UC98, A0A0L9UCS5, A0A0L9UGK0, A0A0L9UGT5, A0A0L9V201, A0A0L9V3S2, A0A0L9V567, A0A0L9VA21, A0A0L9VFU2, A0A0L9VH73
Mixed, incl. Putative nuclear localisation signal, and CYC/TB1, R domain: A0A0L9THS2, A0A0L9TLT5, A0A0L9UC98, A0A0L9V201, A0A0L9V567
Mixed, incl. Protein OBERON, and Response to desiccation: A0A0L9TIG7, A0A0L9UCS5, A0A0L9UGK0, A0A0L9UGT5, A0A0L9VFU2, A0A0L9VH73
Mixed, incl. Protein of unknown function DUF674, and Protein of unknown function DUF1639: A0A0L9TDP3, A0A0L9TI75, A0A0L9TIU8, A0A0L9TN65, A0A0L9U0J2, A0A0L9U125, A0A0L9U186, A0A0L9U1I3, A0A0L9U4S0, A0A0L9U5I4, A0A0L9UCU4, A0A0L9UDB3, A0A0L9UGH4, A0A0L9UNS1, A0A0L9URY3, A0A0L9UT48, A0A0L9UX94, A0A0L9V970, A0A0L9VE44, A0A0L9VK12
Mixed, incl. Protein of unknown function DUF1639, and Protein of unknown function DUF674: A0A0L9TDP3, A0A0L9TIU8, A0A0L9U0J2, A0A0L9U186, A0A0L9U1I3, A0A0L9U4S0, A0A0L9UCU4, A0A0L9UDB3, A0A0L9UGH4, A0A0L9UNS1, A0A0L9URY3, A0A0L9UT48, A0A0L9V970, A0A0L9VE44, A0A0L9VK12
Mixed, incl. Cellular response to virus, and G-box-binding factor-like: A0A0L9U1I3, A0A0L9UCU4, A0A0L9UNS1, A0A0L9URY3, A0A0L9UT48, A0A0L9VE44
Mixed, incl. Protein of unknown function DUF1639, and Protein of unknown function DUF674: A0A0L9TDP3, A0A0L9U0J2, A0A0L9U4S0, A0A0L9UGH4, A0A0L9VK12
Mixed, incl. Drought induced 19 protein (Di19), zinc-binding, and F-box protein SNE/GID2: A0A0L9T4R2, A0A0L9TA01, A0A0L9TAJ1, A0A0L9TFI0, A0A0L9TNP2, A0A0L9TQP5, A0A0L9TXC5, A0A0L9UD90, A0A0L9UTD1, A0A0L9UU10, A0A0L9UUU1, A0A0L9V660, A0A0L9VA82
Mixed, incl. Drought induced 19 protein (Di19), zinc-binding, and Phloem protein 2: A0A0L9TA01, A0A0L9TNP2, A0A0L9TQP5, A0A0L9UTD1, A0A0L9UU10, A0A0L9VA82
Domain of unknown function (DUF3420), and Seed dormancy control: A0A0L9TUI0, A0A0L9TXK7, A0A0L9TYW2, A0A0L9U0Y0, A0A0L9U1D2, A0A0L9U7D3, A0A0L9U7E2, A0A0L9U9Z8, A0A0L9UVI7, A0A0L9V351, A0A0L9VDW5
Mixed, incl. UBA-like domain DUF1421, and Histone deacetylase complex: A0A0L9TSH6, A0A0L9U6J2, A0A0L9UZN3, A0A0L9V5P5, A0A0L9VCR1
Mixed, incl. Protein of unknown function DUF674, and GAGA binding protein-like family: A0A0L9T891, A0A0L9TJ38, A0A0L9TW36, A0A0L9U448, A0A0L9U4M5, A0A0L9U6M4, A0A0L9UBV6, A0A0L9V594, A0A0L9VIU2, A0A0L9VK14, A0A0L9VPR4, A0A0L9VPZ1, A0A0L9VQL9, A0A0L9VQM4, A0A0L9VSR6, A0A0L9VUQ9
Protein of unknown function DUF674, and GAGA binding protein-like family: A0A0L9T891, A0A0L9TJ38, A0A0L9U4M5, A0A0L9U6M4, A0A0L9V594, A0A0L9VIU2, A0A0L9VK14, A0A0L9VQL9, A0A0L9VQM4, A0A0L9VSR6
Protein of unknown function DUF674, and GAGA binding protein-like family: A0A0L9T891, A0A0L9TJ38, A0A0L9U4M5, A0A0L9VIU2, A0A0L9VQL9
Mixed, incl. Regulatory protein NPR, and Regulatory protein NPR5/6: A0A0L9U1D2, A0A0L9U7D3, A0A0L9U7E2, A0A0L9UVI7, A0A0L9V351, A0A0L9VDW5
Mixed, incl. AFG1-like ATPase, and Heat shock protein DnaJ, cysteine-rich domain superfamily: A0A0L9TCW0, A0A0L9U1M1, A0A0L9U4L4, A0A0L9U735, A0A0L9UHP4, A0A0L9UQ62
Rx, N-terminal, and Leucine-rich repeat domain superfamily: A0A0L9TVU6, A0A0L9U0X9, A0A0L9U3B2, A0A0L9U426, A0A0L9UI37, A0A0L9V2D4
Glutaredoxin, and Beta-glucuronosyltransferase GlcAT14A/B/C: A0A0L9UA94, A0A0L9UVW2, A0A0L9UX34, A0A0L9UZC4, A0A0L9VC43, A0A0L9VFG0
Mixed, incl. Endoribonuclease inhibitor activity, and DCD domain-containing protein NRP-like: A0A0L9TI76, A0A0L9TPN8, A0A0L9U1T8, A0A0L9UQ34, A0A0L9UQJ1, A0A0L9V182, A0A0L9V7Q7, A0A0L9V8B8, A0A0L9V8Y2, A0A0L9VEX5, A0A0L9VM82
Endoribonuclease inhibitor activity, and DCD domain-containing protein NRP-like: A0A0L9TI76, A0A0L9TPN8, A0A0L9UQ34, A0A0L9V7Q7, A0A0L9V8B8, A0A0L9V8Y2
Mostly uncharacterized, incl. RING finger protein Unkempt-like, and Regulation of membrane lipid metabolic process: A0A0L9T5Z9, A0A0L9T6J2, A0A0L9T967, A0A0L9TB96, A0A0L9TD12, A0A0L9TE78, A0A0L9TET8, A0A0L9TF41, A0A0L9TIN0, A0A0L9TRB9, A0A0L9TSG4, A0A0L9TUU9, A0A0L9U1K3, A0A0L9U4L5, A0A0L9U4P0, A0A0L9U5P9, A0A0L9U5Y7, A0A0L9UA26, A0A0L9UAX5, A0A0L9UAY2, A0A0L9UD74, A0A0L9UD83, A0A0L9UFE3, A0A0L9UHV2, A0A0L9ULF4, A0A0L9UWZ3, A0A0L9V5I3, A0A0L9V6X3, A0A0L9V7I0, A0A0L9VAN4, A0A0L9VDI5, A0A0L9VF70, A0A0L9VGW7, A0A0L9VHD3, A0A0L9VMI0, A0A0L9VS03, A0A0L9VT66, A0A0L9VTR1, A0A0L9VTR6
Mixed, incl. RING finger protein Unkempt-like, and Regulation of membrane lipid metabolic process: A0A0L9T5Z9, A0A0L9T6J2, A0A0L9T967, A0A0L9TB96, A0A0L9TE78, A0A0L9TET8, A0A0L9TF41, A0A0L9TIN0, A0A0L9TRB9, A0A0L9TSG4, A0A0L9TUU9, A0A0L9U4L5, A0A0L9U5P9, A0A0L9U5Y7, A0A0L9UA26, A0A0L9UAX5, A0A0L9UAY2, A0A0L9UD74, A0A0L9UHV2, A0A0L9ULF4, A0A0L9UWZ3, A0A0L9V5I3, A0A0L9V6X3, A0A0L9V7I0, A0A0L9VAN4, A0A0L9VDI5, A0A0L9VF70, A0A0L9VGW7, A0A0L9VHD3, A0A0L9VMI0, A0A0L9VS03, A0A0L9VT66, A0A0L9VTR1, A0A0L9VTR6
Mixed, incl. RING finger protein Unkempt-like, and Kelch motif: A0A0L9T6J2, A0A0L9TB96, A0A0L9TF41, A0A0L9TIN0, A0A0L9TRB9, A0A0L9TSG4, A0A0L9TUU9, A0A0L9U4L5, A0A0L9U5P9, A0A0L9U5Y7, A0A0L9UAX5, A0A0L9UD74, A0A0L9UHV2, A0A0L9ULF4, A0A0L9UWZ3, A0A0L9V5I3, A0A0L9V7I0, A0A0L9VDI5, A0A0L9VF70, A0A0L9VGW7, A0A0L9VHD3, A0A0L9VS03, A0A0L9VT66, A0A0L9VTR6
Mixed, incl. RING finger protein Unkempt-like, and Kelch motif: A0A0L9T6J2, A0A0L9TB96, A0A0L9TF41, A0A0L9TIN0, A0A0L9TRB9, A0A0L9TSG4, A0A0L9U4L5, A0A0L9U5P9, A0A0L9U5Y7, A0A0L9UAX5, A0A0L9UD74, A0A0L9ULF4, A0A0L9UWZ3, A0A0L9VF70, A0A0L9VGW7, A0A0L9VHD3, A0A0L9VS03, A0A0L9VT66
Mixed, incl. Kelch motif, and Stomatal closure-related actin-binding protein: A0A0L9T6J2, A0A0L9TB96, A0A0L9TIN0, A0A0L9TRB9, A0A0L9TSG4, A0A0L9U5Y7, A0A0L9UAX5, A0A0L9UD74, A0A0L9ULF4, A0A0L9UWZ3, A0A0L9VF70, A0A0L9VHD3, A0A0L9VT66
Mixed, incl. Stomatal closure-related actin-binding protein, and SS18 family: A0A0L9TIN0, A0A0L9TSG4, A0A0L9ULF4, A0A0L9VF70, A0A0L9VHD3, A0A0L9VT66
Kelch motif, and Formation of anatomical boundary: A0A0L9TB96, A0A0L9U5Y7, A0A0L9UAX5, A0A0L9UD74, A0A0L9UWZ3
Regulation of membrane lipid metabolic process, and Signaling by ALK: A0A0L9T967, A0A0L9TET8, A0A0L9UAY2, A0A0L9VAN4, A0A0L9VMI0
Serine carboxypeptidases, histidine active site, and PTR2 family proton/oligopeptide symporter, conserved site: A0A0L9TD12, A0A0L9U1K3, A0A0L9U4P0, A0A0L9UD83, A0A0L9UFE3
